Organism: Punica granatum
Source: MapMan bin assignment (PLAZA 5.0)

Membrane MF0 subcomplex (8):
PGR102G0810, PGR028G0012, PGR028G0018, PGR142G1540, PGR102G2615, PGR142G3014, PGR028G0009, PGR142G1973

Peripheral MF1 subcomplex (9):
PGR028G0002, PGR042G0599, PGR042G0988, PGR042G2196, PGR044G2681, PGR083G0152, PGR102G0016, PGR102G2231, PGR119G0857

Assembly (4):
PGR004G0415, PGR046G0004, PGR102G1574, PGR142G1575

MapMan bin: Cellular respiration > oxidative phosphorylation > ATP synthase complex
Identifier: 2.4.6
Parent bin: Cellular respiration > oxidative phosphorylation
Child terms with annotated genes: Cellular respiration > oxidative phosphorylation > ATP synthase complex > membrane MF0 subcomplex (8); Cellular respiration > oxidative phosphorylation > ATP synthase complex > peripheral MF1 subcomplex (9); Cellular respiration > oxidative phosphorylation > ATP synthase complex > assembly (4)
